Type IV secretion system in Candidatus Roizmanbacteria bacterium

Genome GCA_016700135.1 (Other_Bacteria); 3 of 18 orthologous groups present.

- VirB4, Type IV secretion system ATPase VirB4 (COG3451): IPM65_02885 (QQS44519.1, 591 aa), IPM65_07030 (QQS43859.1, 702 aa)
- VirD4, Type IV secretion/DNA transfer system ATPase VirD4/TraG/TraD (COG3505): IPM65_03005 (QQS44543.1, 785 aa), IPM65_04050 (QQS43308.1, 301 aa), IPM65_04055 (QQS43309.1, 448 aa), IPM65_07105 (QQS43874.1, 873 aa)
- TraF, Type IV secretion/DNA transfer system protease TraF (COG4959): IPM65_02800 (QQS44502.1, 453 aa)
Not found in this genome: VirB1 (COG6031), VirB2 (COG3838), VirB3 (COG3702), VirB5 (COG6032), VirB6 (COG3704), VirB7 (COG6033), VirB8 (COG3736), VirB9 (COG3504), VirB10 (COG2948), VirB11 (COG0630), VirD2 (COG3843), VirJ (COG3946), TrbD (COG5268), TrbF (COG3701), TrbL (COG3846)
